Organism: Nothocercus nigrocapillus. Proteins placed by automatic annotation (unreviewed entries).

Other members. Genes: Nsmce2 (NOTNIG_R10190, A0A851SQ01), Pias1 (NOTNIG_R10343, A0A851SZU4), Pias2 (NOTNIG_R10887, A0A851T3S3), Pias4 (NOTNIG_R02349, A0A851TL15), Pias3 (NOTNIG_R08414, A0A851TMR5)

Pathway: protein sumoylation (protein modification) in Nothocercus nigrocapillus.
